Target: Ear1
Organism: Mus musculus (translated from human by orthology)
Evidence: text mining, prediction, high-throughput screens or automatic expansion of pathway diagrams; not curated as such by hand
Identifier: P97426
Protein name: Eosinophil cationic protein 1

Text-mined or predicted regulation:
Sp1 induces transcription of Ear1 [ExTRI, GEREDB; PMID 17927842, 19115260]
Ahr induces transcription of Ear1 [ExTRI; PMID 8647842]
Cebpg (CCAAT/enhancer-binding protein gamma) induces transcription of Ear1 [ExTRI; PMID 10534126]
Gli2 (Transcription activator GLI2) represses transcription of Ear1 [TFactS, DoRothEA confidence D; PMID 14691458]
Maz induces transcription of Ear1 [ExTRI, GEREDB; PMID 17927842]
Nfatc2 (Nuclear factor of activated T-cells, cytoplasmic 2) induces transcription of Ear1 [ExTRI; PMID 8999843]
Zfp362 induces transcription of Ear1 [ExTRI; PMID 19115260]
Transcription factors without a cited paper, each regulates transcription of Ear1: Ctcf, Ets1, Foxa1, Foxp1, Gata3, Stat1 [PAZAR, DoRothEA confidence D]